Glutathione metabolism in Photobacterium phosphoreum
Subsystem of Photobacterium_phosphoreum_MAG_02_testmultiplegenomes (TheMEMOLab/SalmonMicrobialGenomeAtlas_SMGA), a genome-scale metabolic model of Photobacterium phosphoreum. It holds 7 reactions and 12 genes.
The model file names no subsystems; reactions are grouped by the subsystem or pathway that their identifiers have in BiGG, VMH, KEGG or MetaCyc, so a group may be only a fragment of its pathway.

reaction | equation | compartment | EC | gene rule | PMID
glutathione NADP plus oxidoreductase | NADP+ + 2 Reduced glutathione <-> H+ + NADPH + Oxidized glutathione | cytosol | 1.6.4.2, 1.8.1.7 | Photobacterium_phosphoreum_MAG_02__testmultiplegenomes.RAST.CDS.2195 | -
glutathione gamma glutamylaminopeptidase | H2O + Reduced glutathione <-> L-Glutamate + Cys Gly | cytosol | 2.3.2.2, 3.4.19.13 | Photobacterium_phosphoreum_MAG_02__testmultiplegenomes.RAST.CDS.2864 | -
L cysteinylglycine dipeptidase | H2O + Cys Gly <-> Glycine + L-Cysteine | cytosol | 3.4.11.1, 3.4.11.2, 3.4.11.23 | Photobacterium_phosphoreum_MAG_02__testmultiplegenomes.RAST.CDS.1500 or Photobacterium_phosphoreum_MAG_02__testmultiplegenomes.RAST.CDS.4254 or (Photobacterium_phosphoreum_MAG_02__testmultiplegenomes.RAST.CDS.2413 or Photobacterium_phosphoreum_MAG_02__testmultiplegenomes.RAST.CDS.2133) or (Photobacterium_phosphoreum_MAG_02__testmultiplegenomes.RAST.CDS.594 or Photobacterium_phosphoreum_MAG_02__testmultiplegenomes.RAST.CDS.595) | -
L glutamate L cysteine gamma ligase ADP forming | ATP + L-Glutamate + L-Cysteine -> H+ + ADP + Phosphate + Gamma-L-Glutamyl-L-cysteine | cytosol | 6.3.2.2 | Photobacterium_phosphoreum_MAG_02__testmultiplegenomes.RAST.CDS.4544 | -
gamma L glutamyl L cysteine glycine ligase ADP forming | ATP + Glycine + Gamma-L-Glutamyl-L-cysteine -> H+ + ADP + Phosphate + Reduced glutathione | cytosol | 6.3.2.3 | Photobacterium_phosphoreum_MAG_02__testmultiplegenomes.RAST.CDS.2164 or Photobacterium_phosphoreum_MAG_02__testmultiplegenomes.RAST.CDS.1630 | -
gamma L glutamyl L cysteinyl glycine spermidine ligase ADP forming | ATP + Reduced glutathione + Spermidine -> H+ + ADP + Phosphate + Glutathionylspermidine | cytosol | 6.3.1.8, 6.3.1.9 | Photobacterium_phosphoreum_MAG_02__testmultiplegenomes.RAST.CDS.3042 | -
gamma L glutamyl L cysteinyl glycine spermidine amidase | H2O + Glutathionylspermidine <-> Reduced glutathione + Spermidine | cytosol | 3.5.1.-, 3.5.1.78 | Photobacterium_phosphoreum_MAG_02__testmultiplegenomes.RAST.CDS.3042 | -

Genes: Photobacterium_phosphoreum_MAG_02__testmultiplegenomes.RAST.CDS.2195, Photobacterium_phosphoreum_MAG_02__testmultiplegenomes.RAST.CDS.2864, Photobacterium_phosphoreum_MAG_02__testmultiplegenomes.RAST.CDS.2164, Photobacterium_phosphoreum_MAG_02__testmultiplegenomes.RAST.CDS.1630, Photobacterium_phosphoreum_MAG_02__testmultiplegenomes.RAST.CDS.4544, Photobacterium_phosphoreum_MAG_02__testmultiplegenomes.RAST.CDS.1500, Photobacterium_phosphoreum_MAG_02__testmultiplegenomes.RAST.CDS.4254, Photobacterium_phosphoreum_MAG_02__testmultiplegenomes.RAST.CDS.2413, Photobacterium_phosphoreum_MAG_02__testmultiplegenomes.RAST.CDS.2133, Photobacterium_phosphoreum_MAG_02__testmultiplegenomes.RAST.CDS.594, Photobacterium_phosphoreum_MAG_02__testmultiplegenomes.RAST.CDS.595, Photobacterium_phosphoreum_MAG_02__testmultiplegenomes.RAST.CDS.3042